# ABC transporters - Mesobacillus jeotgali
KEGG pathway mjo02010
Organism: Mesobacillus jeotgali (Prokaryotes > Bacteria > Bacilli > Mesobacillus)
Derived from the reference map by orthology, which does not show that the pathway is active here.
Class: Environmental Information Processing > Membrane transport

The ATP-binding cassette (ABC) transporters form one of the largest known protein families, and are widespread in bacteria, archaea, and eukaryotes. They couple ATP hydrolysis to active transport of a wide variety of substrates such as ions, sugars, lipids, sterols, peptides, proteins, and drugs. The structure of a prokaryotic ABC transporter usually consists of three components; typically two integral membrane proteins each having six transmembrane segments, two peripheral proteins that bind and hydrolyze ATP, and a periplasmic (or lipoprotein) substrate-binding protein. Many of the genes for the three components form operons as in fact observed in many bacterial and archaeal genomes. On the other hand, in a typical eukaryotic ABC transporter, the membrane spanning protein and the ATP-binding protein are fused, forming a multi-domain protein with the membrane-spanning domain (MSD) and the nucleotide-binding domain (NBD).

[Interactions and regulation (reference wiring, genes placed by orthology)]
* Orthophosphate is linked to the complex of pstB + pstA + pstC + FOF60_02200 [pstS]/FOF60_17200 [pstS] (relation type not given).
* Tungstate is linked to the complex of FOF60_20975 [tupC] + FOF60_20970 [tupB] + FOF60_20965 [tupA] (relation type not given).
* L-Glutamine is linked to the complex of FOF60_22620 [glnQ]/FOF60_04900 [glnQ] + FOF60_04895 [glnP]/FOF60_22615 [glnP] + FOF60_22610 [glnH] (relation type not given).
* Orthophosphoric monoester is linked to the complex of FOF60_13270 [phnC] + FOF60_13275 [phnE]/FOF60_13280 [phnE] + FOF60_13265 [phnD] (relation type not given).
* Alkanesulfonate is linked to the complex of FOF60_06070 [ssuB] + FOF60_06075 [ssuC] + FOF60_06080 [ssuA] (relation type not given).
* Hemine is linked to the complex of FOF60_02915 [hrtA] + FOF60_02910 [hrtB] (relation type not given).
* Molybdate is linked to the complex of modB + modA (relation type not given).
* Bacitracin is linked to the complex of FOF60_03095 [bceA] + FOF60_03100 [bceB] (relation type not given).
* L-Arginine/L-Lysine/L-Histidine is linked to the complex of FOF60_16700 [artP] + FOF60_16695 [artQ] + FOF60_16690 [artR] (relation type not given).
* Heme is linked to the complex of FOF60_19130 [ccmB] + ccsA (relation type not given).
* Maltose/Maltodextrin is linked to ugpC (relation type not given).
* Betaine/Choline/L-Proline is linked to the complex of FOF60_19640 [opuA] + opuFB (relation type not given).
* Galactose oligosaccharide/Cyclomaltodextrin/Maltodextrin is linked to the complex of ugpC + FOF60_06360 [ganQ] + FOF60_06355 [ganP] + FOF60_06350 [cycB] (relation type not given).
* L-Valine/L-Leucine/L-Isoleucine is linked to the complex of FOF60_06170 [livF]/FOF60_12435 [livF] + FOF60_06165 [livG]/FOF60_12430 [livG] + FOF60_06180 [livM]/FOF60_12425 [livM] + FOF60_06175 [livH]/FOF60_12420 [livH] + FOF60_06155 [livK]/FOF60_12440 [livK] (relation type not given).
* Melibiose/Raffinose/Isomaltotriose is linked to the complex of ugpC + FOF60_22250 [msmG] + FOF60_22245 [msmF] + FOF60_22240 [msmE] (relation type not given).
* Mannitol/D-Sorbitol is linked to ugpC (relation type not given).
* D-Methionine is linked to the complex of FOF60_19715 [metN]/FOF60_20825 [metN] + FOF60_19720 [metI]/FOF60_20820 [metI] + FOF60_19725 [metQ]/FOF60_20815 [metQ] (relation type not given).
* Sucrose/Maltose/alpha,alpha-Trehalose is linked to ugpC (relation type not given).
* Aldotetraouronic acid is linked to the complex of FOF60_19700 [lplC]/FOF60_22330 [lplC] + FOF60_19705 [lplB]/FOF60_22335 [lplB] + FOF60_19695 [lplA] (relation type not given).
* Oligopeptide is linked to the complex of FOF60_06700 [oppF] + FOF60_06695 [oppD]/FOF60_12805 [oppD] + FOF60_06690 [oppC]/FOF60_12800 [oppC] + FOF60_06685 [oppB] + FOF60_12790 [oppA]/FOF60_06680 [oppA] (relation type not given).
* Dipeptide/Heme/5-Aminolevulinate is linked to FOF60_05135 [dppA] (relation type not given).
* Dipeptide is linked to the complex of FOF60_13380 [dppD] + FOF60_13385 [dppC] + FOF60_12795 [dppB1]/FOF60_13390 [dppB1] + FOF60_13375 [dppE] (relation type not given).
* Cellobiose is linked to ugpC (relation type not given).
* alpha-1,5-L-Arabinobiose/alpha-1,5-L-Arabinotriose/alpha-1,5-L-Arabinotetraose is linked to ugpC (relation type not given).
* Chitobiose is linked to ugpC (relation type not given).
* D-Glucose/D-Mannose is linked to ugpC (relation type not given).
* Adenosine/Inosine/Uridine is linked to the complex of FOF60_09055 [bmpA] + FOF60_09070 [nupC] + FOF60_09060 [nupA] + FOF60_09065 [nupB] (relation type not given).
* Zinc cation is linked to the complex of FOF60_17270 [znuC] + FOF60_17265 [znuB] + FOF60_19285 [znuA] (relation type not given).
* Biotin is linked to FOF60_12050 [bioY] (relation type not given).
* Biotin is linked to the complex of FOF60_14660 [ecfT]/FOF60_00825 [ecfT] + FOF60_00815 [ecfA1] + FOF60_12050 [bioY] + FOF60_00820 [ecfA2] (relation type not given).
* sn-Glycerol 3-phosphate is linked to the complex of FOF60_21965 [ugpE] + FOF60_21970 [ugpA] + FOF60_21960 [ugpB] (relation type not given).

[Genes]
* FOF60_20965: extracellular solute-binding protein [K05772]
* FOF60_20970: ABC transporter permease [K05773]
* FOF60_20975: ABC transporter ATP-binding protein [K06857; EC 7.3.2.6]
* FOF60_06080: ABC transporter substrate-binding protein [K15553]
* FOF60_06075: ABC transporter permease [K15554]
* FOF60_06070: ABC transporter ATP-binding protein [K15555; EC 7.6.2.14]
* modA (FOF60_14815): molybdate ABC transporter substrate-binding protein [K02020]
* modB (FOF60_14820): molybdate ABC transporter permease subunit [K02018]
* opuFB (FOF60_19635): osmoprotectant update ABC transporter permease/substrate-binding subunit OpuFB [K05845, K05846]
* FOF60_19640: ABC transporter ATP-binding protein [K05847; EC 7.6.2.9]
* ugpC (FOF60_05815): sn-glycerol-3-phosphate ABC transporter ATP-binding protein UgpC [K10112; EC 7.5.2.-]
* FOF60_06350: extracellular solute-binding protein [K15770]
* FOF60_06355: sugar ABC transporter permease [K15771]
* FOF60_06360: sugar ABC transporter permease [K15772]
* FOF60_22240: extracellular solute-binding protein [K10117]
* FOF60_22245: sugar ABC transporter permease [K10118]
* FOF60_22250: carbohydrate ABC transporter permease [K10119]
* FOF60_19695: extracellular solute-binding protein [K17318]
* FOF60_19705: ABC transporter permease subunit [K17319]
* FOF60_22335: ABC transporter permease subunit [K17319]
* FOF60_19700: carbohydrate ABC transporter permease [K17320]
* FOF60_22330: carbohydrate ABC transporter permease [K17320]
* FOF60_09055: BMP family ABC transporter substrate-binding protein [K07335]
* FOF60_09065: ABC transporter permease [K23535]
* FOF60_09070: ABC transporter permease [K23536]
* FOF60_09060: ABC transporter ATP-binding protein [K23537]
* FOF60_21960: ABC transporter substrate-binding protein [K05813]
* FOF60_21970: sugar ABC transporter permease [K05814]
* FOF60_21965: carbohydrate ABC transporter permease [K05815]
* FOF60_02200: PstS family phosphate ABC transporter substrate-binding protein [K02040]
* FOF60_17200: PstS family phosphate ABC transporter substrate-binding protein [K02040]
* pstC (FOF60_17195): phosphate ABC transporter permease subunit PstC [K02037]
* pstA (FOF60_17190): phosphate ABC transporter permease PstA [K02038]
* pstB (FOF60_17185): phosphate ABC transporter ATP-binding protein PstB [K02036; EC 7.3.2.1]
* FOF60_13265: putative selenate ABC transporter substrate-binding protein [K02044]
* FOF60_13275: ABC transporter permease subunit [K02042]
* FOF60_13280: ABC transporter permease subunit [K02042]
* FOF60_13270: phosphonate ABC transporter ATP-binding protein [K02041; EC 7.3.2.2]
* FOF60_22610: transporter substrate-binding domain-containing protein [K10036]
* FOF60_04895: amino acid ABC transporter permease [K10037]
* FOF60_22615: amino acid ABC transporter permease [K10037]
* FOF60_22620: amino acid ABC transporter ATP-binding protein [K10038; EC 7.4.2.1]
* FOF60_04900: amino acid ABC transporter ATP-binding protein [K10038; EC 7.4.2.1]
* FOF60_16700: transporter substrate-binding domain-containing protein [K23059]
* FOF60_16695: amino acid ABC transporter permease [K17077]
* FOF60_16690: amino acid ABC transporter ATP-binding protein [K23060; EC 7.4.2.1]
* FOF60_06155: substrate-binding domain-containing protein [K01999]
* FOF60_12440: ABC transporter substrate-binding protein [K01999]
* FOF60_06175: branched-chain amino acid ABC transporter permease [K01997]
* FOF60_12420: branched-chain amino acid ABC transporter permease [K01997]
* FOF60_06180: branched-chain amino acid ABC transporter permease [K01998]
* FOF60_12425: branched-chain amino acid ABC transporter permease [K01998]
* FOF60_06165: ABC transporter ATP-binding protein [K01995]
* FOF60_12430: ABC transporter ATP-binding protein [K01995]
* FOF60_06170: ABC transporter ATP-binding protein [K01996]
* FOF60_12435: ABC transporter ATP-binding protein [K01996]
* FOF60_19725: MetQ/NlpA family ABC transporter substrate-binding protein [K02073]
* FOF60_20815: MetQ/NlpA family ABC transporter substrate-binding protein [K02073]
* FOF60_19720: ABC transporter permease [K02072]
* FOF60_20820: ABC transporter permease [K02072]
* FOF60_19715: methionine ABC transporter ATP-binding protein [K02071]
* FOF60_20825: methionine ABC transporter ATP-binding protein [K02071]
* FOF60_12790: peptide ABC transporter substrate-binding protein [K15580]
* FOF60_06680: peptide ABC transporter substrate-binding protein [K15580]
* FOF60_06685: ABC transporter permease [K15581]
* FOF60_06690: ABC transporter permease [K15582]
* FOF60_12800: ABC transporter permease [K15582]
* FOF60_06695: ABC transporter ATP-binding protein [K15583]
* FOF60_12805: ABC transporter ATP-binding protein [K15583]
* FOF60_06700: ATP-binding cassette domain-containing protein [K10823]
* FOF60_05135: ABC transporter substrate-binding protein [K12368]
* FOF60_13375: peptide ABC transporter substrate-binding protein [K16199]
* FOF60_12795: ABC transporter permease [K16200]
* FOF60_13390: ABC transporter permease [K16200]
* FOF60_13385: ABC transporter permease [K16201]
* FOF60_13380: ABC transporter ATP-binding protein [K16202]
* FOF60_19285: zinc ABC transporter substrate-binding protein [K09815]
* FOF60_17265: metal ABC transporter permease [K09816]
* FOF60_17270: metal ABC transporter ATP-binding protein [K09817; EC 7.2.2.20]
* FOF60_12050: biotin transporter BioY [K03523]
* FOF60_14660: energy-coupling factor transporter transmembrane protein EcfT [K16785]
* FOF60_00825: energy-coupling factor transporter transmembrane protein EcfT [K16785]
* FOF60_00815: energy-coupling factor ABC transporter ATP-binding protein [K16786; EC 7.-.-.-]
* FOF60_00820: energy-coupling factor ABC transporter ATP-binding protein [K16787; EC 7.-.-.-]
* FOF60_02910: ABC transporter permease [K09813]
* FOF60_02915: ABC transporter ATP-binding protein [K09814; EC 7.6.2.-]
* FOF60_03100: ABC transporter permease [K11632]
* FOF60_03095: ABC transporter ATP-binding protein [K11631]
* ccsA (FOF60_19125): cytochrome c biogenesis protein CcsA [K02195]
* FOF60_19130: heme exporter protein CcmB [K02194]
* ftsX (FOF60_21710): permease-like cell division protein FtsX [K09811]
* ftsE (FOF60_21715): cell division ATP-binding protein FtsE [K09812]
* FOF60_13855: ABC transporter permease [K16918]
* FOF60_13870: DUF6449 domain-containing protein [K16919]
* FOF60_13875: ABC transporter ATP-binding protein [K16921]
* FOF60_13860: ABC transporter ATP-binding protein [K16920]
* FOF60_05790: ABC transporter transmembrane domain-containing protein [K18889]
* FOF60_07835: ABC transporter ATP-binding protein/permease [K18889]
* FOF60_09755: ABC transporter transmembrane domain-containing protein [K18889]
* FOF60_05795: ABC transporter ATP-binding protein/permease [K18890]
* FOF60_07840: ABC transporter ATP-binding protein/permease [K18890]
* FOF60_09760: ABC transporter transmembrane domain-containing protein [K18890]
* FOF60_03325: ABC transporter ATP-binding protein/permease [K18104; EC 7.6.2.2]
* abc-f (FOF60_14880): ABC-F type ribosomal protection protein [K18231]

[Compounds on the reference map, across all species]
Orthophosphate; L-Glutamate; D-Glucose; Heme; Manganese; Glycine; Zinc cation; L-Alanine; L-Lysine; L-Aspartate; Glutathione; Sulfate; L-Arginine; L-Glutamine; L-Serine; Copper; L-Ornithine; L-Phenylalanine; Urea; Nitrite; Sucrose; sn-Glycerol 3-phosphate; D-Fructose; Oligopeptide; Dipeptide; Choline; Glycerol; Biotin; D-Ribose; L-Leucine; Putrescine; L-Histidine; myo-Inositol; N-Acetyl-D-glucosamine; L-Proline; L-Amino acid; D-Mannose; Cobalt ion; D-Xylose; L-Valine; Cellobiose; L-Threonine; Maltose; Adenosine; Lactose; Nitrate; Taurine; Riboflavin; L-Arabinose; HCO3-; Nickel; Inosine; Uridine; Spermidine; Thiosulfate; Deoxyguanosine; D-Galacturonate; Lipopolysaccharide; Thiamine; Xylitol; Guanosine; Mannitol; L-Isoleucine; 5-Aminolevulinate; Pectate; Cytidine; Carnitine; L-Cystine; Raffinose; Erythritol; Deoxyuridine; Deoxyadenosine; Betaine; D-Sorbitol; D-Methionine; Phospholipid; Deoxycytidine; Choline sulfate; Cyclomaltodextrin; alpha,alpha-Trehalose; Orthophosphoric monoester; Hydroxyproline; Inositol 1-phosphate; 4-Trimethylammoniobutanoate; 4-Amino-5-hydroxymethyl-2-methylpyrimidine; Sodium cation; Cyanate; D-Allose; Phthalate; Xylobiose; Bacitracin; Chitobiose; Nopaline; D-Rhamnose; Xanthosine; Lipoprotein; Maltotriose; Maltodextrin; Oleandomycin; Isomaltotriose; Digalacturonate; 2-Aminoethylphosphonate; Galactose oligosaccharide; Methyl beta-D-galactoside; (E)-4-(Trimethylammonio)but-2-enoate; Octopine; Ciprofloxacin; Melibiose; Deoxyinosine; Vitamin B12; Fe(III)hydroxamate; Fe(III)dicitrate; Fe-enterobactin; Molybdate; Norfloxacin; Capsular polysaccharide; Lipo-oligosaccharide; Teichoic acid; Hemine; Sparfloxacin; Moxifloxacin; Polymyxin B; Colistin sulfate; Fe2+; Fe3+; Alkanesulfonate; Coelichelin; AI-2; Mannopine; Nickel(2+); N-Formyl-4-amino-5-aminomethyl-2-methylpyrimidine; alpha-1,5-L-Arabinobiose; alpha-1,5-L-Arabinotriose; alpha-1,5-L-Arabinotetraose; Aldotetraouronic acid; Tungstate; D-Galactofuranose; S-Methyl-L-cysteine; Maltotetraose
